L-arginine degradation VI (arginase 2 pathway)

Organism: Oryza nivara
Source: OnivaraCyc enzyme list, placed on PMN pathways by enzyme name (computationally predicted pathway/genome database)

Identifier: ARG-PRO-PWY
Pathway class: L-arginine Degradation
Linked pathways: L-proline -> L-proline degradation
Evidence in the reference record: computational

Summary (from the reference record of this pathway):
In AraCyc: The existence of this pathway in Arabidopsis is supported by literature evidence. Arabidopsis enzymes were found for each step of this pathway, suggesting its existence in this organism. However the pathway as it is presented remains to be confirmed. The computational assignment of enzymes and genes to the pathway remains to be validated. In the meantime, more information on curated enzymes from other species can be obtained by clicking on the pathway unification link to MetaCyc (see below).

Steps:
1. H2O + L-arginine => urea + L-ornithine (EC 3.5.3.1; ARGINASE-RXN)
   enzyme: arginase, encoded by ONIVA04G00290
2. L-ornithine + 2-oxoglutarate => L-glutamate + L-glutamate 5-semialdehyde (EC 2.6.1.13; ORNITHINE-GLU-AMINOTRANSFERASE-RXN)
   enzyme: ornithine aminotransferase, encoded by ONIVA02G12280
3. L-glutamate 5-semialdehyde <=> H+ + H2O + (S)-1-pyrroline-5-carboxylate (SPONTPRO-RXN; spontaneous)
4. (S)-1-pyrroline-5-carboxylate + NAD(P)H + 2 H+ => L-proline + NAD(P)+ (EC 1.5.1.2; PYRROLINECARBREDUCT-RXN)
   enzyme: pyrroline-5-carboxylate reductase, encoded by ONIVA01G49830

Genes (3): ONIVA04G00290, ONIVA02G12280, ONIVA01G49830
